M Phase

Organism: Schizosaccharomyces pombe
Source: Reactome R-SPO-68886; GO: mitotic M phase (GO:0000087)

Inferred computationally, by protein orthology, from the curated human pathway; names of forms and residue numbers follow that pathway's proteins.

Part of: Cell Cycle, Mitotic
Contains the pathways:
- Mitotic Prophase (followed by: Mitotic Prometaphase)
- Mitotic Prometaphase (followed by: Mitotic Metaphase and Anaphase)
- Mitotic Metaphase and Anaphase (followed by: cell division)
- cell division

Genes (sub-pathways included) (64): SPAC1A6.02, SPAC1D4.02c, SPAC4F10.18, SPAC890.06, cka1, ckb2, cnd1, cnd2, cnd3, cut1, cut11, cut14, did4, dis2, erg24, hhf1, hta1, hta2, hus5, ist1, jhd1, kap95, klp9, lem2, mis4, mug134, mug87, ned1, nem1, nudc, nup107, nup120, nup131, nup184, nup186, nup189, nup40, nup85, pck1, pck2, pds5, pht1, pim1, plo1, pmt3, ppk18, psc3, psm1, psm3, rad21, rad60, rec11, rna1, sec13, seh1, snf7, spi1, spo7, ssl3, vps20, vps24, vps4, wpl1, ypt1